Protein modification > phosphorylation > CMGC protein kinase superfamily > protein kinase (STN)
Spirodela polyrhiza, MapMan bin assignment (PLAZA 5.0)

Identifier: 18.4.3.8
Parent bin: Protein modification > phosphorylation > CMGC protein kinase superfamily

Genes assigned to this bin (2):
- Spipo8G0069800
- Spipo3G0006800
